Putrescine biosynthesis via agmatine pathway in Jejuibacter calystegiae

Class: Amine and polyamine biosynthesis. Proteins placed by automatic annotation (unreviewed entries).

Sub-pathway: putrescine from agmatine
Step 1 of 1: agmatinase (EC 3.5.3.11). Genes: speB (FEM41_01005, A0A4P8YCX3)
  agmatine + H2O = urea + putrescine [RHEA:13929]
